Lipid A biosynthesis in Lutibacter profundi LP1

Genome GCF_001543325.1 (Bacteroidota); 9 of 9 orthologous groups present.

- LpxA, Acyl-[acyl carrier protein]--UDP-N-acetylglucosamine O-acyltransferase (COG1043; EC 2.3.1.129): Lupro_RS01675 (WP_068205758.1, 260 aa)
- LpxC, UDP-3-O-acyl-N-acetylglucosamine deacetylase (COG0774; EC 3.5.1.108): Lupro_RS01670 (WP_068205757.1, 465 aa)
- LpxD, UDP-3-O-[3-hydroxymyristoyl] glucosamine N-acyltransferase (COG1044; EC 2.3.1.191): Lupro_RS01665 (WP_068205756.1, 344 aa), Lupro_RS01690 (WP_068205761.1, 307 aa), Lupro_RS04630 (WP_068211443.1, 330 aa)
- LpxB, Lipid A disaccharide synthetase (COG0763; EC 2.4.1.182): Lupro_RS05770 (WP_068207179.1, 367 aa)
- LpxK, Tetraacyldisaccharide-1-P 4'-kinase (Lipid A 4'-kinase) (COG1663; EC 2.7.1.130): Lupro_RS12415 (WP_068210896.1, 339 aa)
- KdsA, 3-deoxy-D-manno-octulosonic acid (KDO) 8-phosphate synthase (COG2877; EC 2.5.1.55): Lupro_RS05275 (WP_068206942.1, 272 aa)
- KdsB, CMP-2-keto-3-deoxyoctulosonic acid synthetase (COG1212; EC 2.7.7.38): Lupro_RS03460 (WP_068206292.1, 247 aa)
- KdtA, 3-deoxy-D-manno-octulosonic-acid transferase (COG1519; EC 2.4.99.12;EC 2.4.99.13): Lupro_RS07345 (WP_068208055.1, 411 aa)
- LpxP, Palmitoleoyl-ACP: Kdo2-lipid-IV acyltransferase (COG1560; EC 2.3.1.242): Lupro_RS00820 (WP_068205605.1, 293 aa)
